Pentose phosphate pathway in Desnuesiella massiliensis mt10
Subsystem of EMBL GEMs Desnuesiella massiliensis mt10, a genome-scale metabolic model of Desnuesiella massiliensis mt10. It holds 11 reactions and 18 genes.
The model file names no subsystems; reactions are grouped by the subsystem or pathway that their identifiers have in BiGG, VMH, KEGG or MetaCyc, so a group may be only a fragment of its pathway.

- 2-Dehydro-3-deoxy-D-gluconate 6-phosphate => Glyceraldehyde 3-phosphate + Pyruvate in the cytosol. 2-dehydro-3-deoxy-phosphogluconate aldolase (EC 4.1.2.55), encoded by WP_055665114.1 or WP_055666097.1 or WP_055667236.1 or WP_055669416.1.
- Glyceraldehyde 3-phosphate + Sedoheptulose 7-phosphate <=> D-Erythrose 4-phosphate + D-Fructose 6-phosphate in the cytosol. Transaldolase (EC 2.2.1.2), encoded by WP_055665113.1 or WP_055665839.1 or WP_055666428.1.
- Sedoheptulose 1,7-bisphosphate <=> Dihydroxyacetone phosphate + D-Erythrose 4-phosphate in the cytosol. Sedoheptulose 1,7-bisphosphate D-glyceraldehyde-3-phosphate-lyase (EC 4.1.2.13), encoded by WP_055669109.1.
- D-Erythrose 4-phosphate + D-Xylulose 5-phosphate <=> D-Fructose 6-phosphate + Glyceraldehyde 3-phosphate in the cytosol. Transketolase (EC 2.2.1.1), encoded by WP_055665112.1 or (WP_055666549.1 and WP_055666550.1).
- Alpha-D-Ribose 5-phosphate + D-Xylulose 5-phosphate <=> Glyceraldehyde 3-phosphate + Sedoheptulose 7-phosphate in the cytosol. Transketolase (EC 2.2.1.1), encoded by WP_055665112.1 or (WP_055666549.1 and WP_055666550.1).
- ATP + Sedoheptulose 7-phosphate => ADP + H+ + Sedoheptulose 1,7-bisphosphate in the cytosol. Phosphofructokinase (s7p) (EC 2.7.1.11), encoded by WP_055666580.1 or WP_055667492.1.
- D-Glucose 6-phosphate + NADP+ <=> 6-phospho-D-glucono-1,5-lactone + H+ + NADPH in the cytosol. Glucose 6-phosphate dehydrogenase (EC 1.1.1.49), no gene assigned.
- 6-phospho-D-glucono-1,5-lactone + H2O => 6-Phospho-D-gluconate + H+ in the cytosol. 6-phosphogluconolactonase (EC 3.1.1.31), encoded by WP_082435870.1.
- D-Glucose 6-phosphate <=> Beta D glucose 6 phosphate in the cytosol. Glucose 6 phosphate isomerase (EC 5.3.1.9), encoded by WP_055667071.1.
- Alpha-D-Ribose 5-phosphate <=> D-Ribulose 5-phosphate in the cytosol. Ribose-5-phosphate isomerase (EC 5.3.1.6), encoded by WP_055669385.1.
- D-Ribulose 5-phosphate <=> D-Xylulose 5-phosphate in the cytosol. Ribulose 5-phosphate 3-epimerase (EC 5.1.3.1), encoded by WP_055667489.1 or WP_055667864.1.